A KEGG organism pathway
Organism: Muriicola soli (Prokaryotes > Bacteria > Bacteroidota > Muriicola)
Projected from a reference pathway through KEGG orthologs, so not all of it need apply to this organism.

[Reactions]
  D-Glucose 1-phosphate => dTDP-glucose. dTTP + D-Glucose 1-phosphate <=> Diphosphate + dTDP-glucose (R02328, EC 2.7.7.24). Catalysed by glucose-1-phosphate thymidylyltransferase: rfbA (EQY75_13140).
  dTDP-glucose => dTDP-4-oxo-6-deoxy-D-glucose. dTDP-glucose <=> dTDP-4-oxo-6-deoxy-D-glucose + H2O (R06513, EC 4.2.1.46). Catalysed by dTDP-glucose 4,6-dehydratase: rfbB (EQY75_13135).

[Compounds on the reference map, across all species]
D-Glucose 1-phosphate; dTDP-glucose; dTDP-4-amino-4,6-dideoxy-D-glucose; Acarbose; dTDP-4-oxo-6-deoxy-D-glucose; Validamycin A; 2-epi-5-epi-Valiolone; 2-epi-5-epi-Valiolone 7-phosphate; 5-epi-Valiolone 7-phosphate; 5-epi-Valiolone; 2-Keto-5-epi-valiolone; Valienone; Valienone 7-phosphate; Salbostatin; Cetoniacytone A; Validoxylamine A; alpha-D-Sedoheptulopyranose 7-phosphate; Acarbose 7IV-phosphate; 5-epi-Valiolol 7-phosphate; 1-epi-Valienol 7-phosphate; 1,7-Diphospho-1-epi-valienol; NDP-1-epi-valienol 7-phosphate; dTDP-acarviose-7-phosphate; 1-epi-Valienol 1-phosphate; NDP-1-epi-valienol; Salbostatin 6'-phosphate; Validamine 7-phosphate; Validone 7-phosphate; Validoxylamine A 7'-phosphate; 2-Amino-5-epi-valiolone; 2-Aminovalienone; Cetoniacytone B; Validamycin B; Valienol 1-phosphate; GDP-valienol; Valienol 7-phosphate

Name of this pathway: Acarbose and validamycin biosynthesis - Muriicola soli
KEGG pathway mur00525
Class: Metabolism > Biosynthesis of other secondary metabolites

[Related pathways]
  Pentose phosphate pathway; Amino sugar and nucleotide sugar metabolism
